Organism: Coffea canephora
Source: MapMan bin assignment (PLAZA 5.0)

Phosphatidylinositol 3-kinase component VPS34/PI3K (1):
Cc11_g15270

Regulatory component VPS30/ATG6 (1):
Cc02_g39260

Auxiliary ATG6-stability component TRAF1 (1):
Cc03_g04990

Regulatory kinase component VPS15 (1):
Cc06_g10590

Complex-I component ATG14 (1):
Cc10_g06030

Complex-II component VPS38/UVRAG (1):
Cc03_g07940

MapMan bin: Protein homeostasis > autophagy > nucleation complexes
Identifier: 19.3.2
Parent bin: Protein homeostasis > autophagy
Child terms with annotated genes: Protein homeostasis > autophagy > nucleation complexes > phosphatidylinositol 3-kinase component VPS34/PI3K (1); Protein homeostasis > autophagy > nucleation complexes > regulatory component VPS30/ATG6 (1); Protein homeostasis > autophagy > nucleation complexes > auxiliary ATG6-stability component TRAF1 (1); Protein homeostasis > autophagy > nucleation complexes > regulatory kinase component VPS15 (1); Protein homeostasis > autophagy > nucleation complexes > complex-I component ATG14 (1); Protein homeostasis > autophagy > nucleation complexes > complex-II component VPS38/UVRAG (1)
